MapMan bin: Lipid metabolism > fatty acid metabolism > acetyl-CoA carboxylation > polymeric acetyl-CoA carboxylase complex > carboxyltransferase subunit alpha
Species: Chenopodium quinoa
Database: MapMan bin assignment (MapMan store resource 546)
Identifier: 5.1.3.2.1
Parent bin: Lipid metabolism > fatty acid metabolism > acetyl-CoA carboxylation > polymeric acetyl-CoA carboxylase complex

Genes assigned to this bin (6):
aur62037670-ra, aur62042410-ra, aur62033336-ra, aur62033323-ra, aur62004321-ra, aur62041363-ra
